Biotin biosynthesis in Paraburkholderia silviterrae

Class: Cofactor biosynthesis. Proteins placed by automatic annotation (unreviewed entries).

Sub-pathway: 7,8-diaminononanoate from 8-amino-7-oxononanoate (SAM route)
Step 1 of 1: adenosylmethionine--8-amino-7-oxononanoate transaminase (EC 2.6.1.62). Genes: bioA (EYW47_09230, A0A4R5MCL8)
  (8S)-8-amino-7-oxononanoate + S-adenosyl-L-methionine = S-adenosyl-4-methylsulfanyl-2-oxobutanoate + (7R,8S)-7,8-diammoniononanoate [RHEA:16861]

Sub-pathway: biotin from 7,8-diaminononanoate
Step 1 of 2: dethiobiotin synthase (EC 6.3.3.3). Genes: bioD (EYW47_09240, A0A4R5MCQ2)
  (7R,8S)-7,8-diammoniononanoate + CO2 + ATP = (4R,5S)-dethiobiotin + ADP + phosphate + 3 H(+) [RHEA:15805]
Step 2 of 2: biotin synthase (EC 2.8.1.6). Genes: bioB (EYW47_09245, A0A4R5MDE4)
  (4R,5S)-dethiobiotin + (sulfur carrier)-SH + 2 reduced [2Fe-2S]-[ferredoxin] + 2 S-adenosyl-L-methionine = (sulfur carrier)-H + biotin + 2 5'-deoxyadenosine + 2 L-methionine + 2 oxidized [2Fe-2S]-[ferredoxin] [RHEA:22060]

Not placed at a step:
Member: malonyl-[acyl-carrier protein] O-methyltransferase (EC 2.1.1.197). Genes: bioC (EYW47_17445, A0A4R5M7N5)
  malonyl-[ACP] + S-adenosyl-L-methionine = malonyl-[ACP] methyl ester + S-adenosyl-L-homocysteine [RHEA:17105]
Member: 8-amino-7-oxononanoate synthase (EC 2.3.1.47). Genes: bioF (EYW47_09235, A0A4V2ZZD3)
  6-carboxyhexanoyl-[ACP] + L-alanine + H(+) = (8S)-8-amino-7-oxononanoate + holo-[ACP] + CO2 [RHEA:42288]
